Protein modification > phosphorylation > CAMK protein kinase superfamily > SNF1-related SnRK1 kinase complex
Actinidia chinensis, MapMan bin assignment (PLAZA 5.0)

Identifier: 18.4.5.1
Parent bin: Protein modification > phosphorylation > CAMK protein kinase superfamily
Child terms with annotated genes: Protein modification > phosphorylation > CAMK protein kinase superfamily > SNF1-related SnRK1 kinase complex > catalytic subunit alpha (2); Protein modification > phosphorylation > CAMK protein kinase superfamily > SNF1-related SnRK1 kinase complex > regulatory subunit beta (6); Protein modification > phosphorylation > CAMK protein kinase superfamily > SNF1-related SnRK1 kinase complex > regulatory subunit gamma (4); Protein modification > phosphorylation > CAMK protein kinase superfamily > SNF1-related SnRK1 kinase complex > regulatory subunit betagamma (4)

Protein modification > phosphorylation > CAMK protein kinase superfamily > SNF1-related SnRK1 kinase complex > catalytic subunit alpha (2):
- Actinidia17568
- Actinidia38199

Protein modification > phosphorylation > CAMK protein kinase superfamily > SNF1-related SnRK1 kinase complex > regulatory subunit beta (6):
Actinidia02286 Actinidia06996 Actinidia07164 Actinidia07867 Actinidia09788 Actinidia24127

Protein modification > phosphorylation > CAMK protein kinase superfamily > SNF1-related SnRK1 kinase complex > regulatory subunit gamma (4):
Actinidia31187, Actinidia25580, Actinidia33101, Actinidia17808

Protein modification > phosphorylation > CAMK protein kinase superfamily > SNF1-related SnRK1 kinase complex > regulatory subunit betagamma (4):
Actinidia01462, Actinidia08915, Actinidia40250, Actinidia23651
